L-leucine biosynthesis in Eubacterium ventriosum

Class: Amino-acid biosynthesis. Proteins placed by automatic annotation (unreviewed entries).

Sub-pathway: L-leucine from 3-methyl-2-oxobutanoate
Step 1 of 4: 2-isopropylmalate synthase (EC 2.3.3.13). Genes: leuA (DW944_00775, A0A414R8C7)
  3-methyl-2-oxobutanoate + acetyl-CoA + H2O = (2S)-2-isopropylmalate + CoA + H(+) [RHEA:21524]
Step 2 of 4: 3-isopropylmalate dehydratase (EC 4.2.1.33). Genes: leuD (DW944_02625, A0A413S644), leuC (DW944_02620, A0A415LDC3)
  (2R,3S)-3-isopropylmalate = (2S)-2-isopropylmalate [RHEA:32287]
Step 3 of 4: 3-isopropylmalate dehydrogenase (EC 1.1.1.85). Genes: leuB (DW944_03350, A0A316QWD7)
  (2R,3S)-3-isopropylmalate + NAD(+) = 4-methyl-2-oxopentanoate + CO2 + NADH [RHEA:32271]
Step 4 of 4: branched-chain-amino-acid transaminase (EC 2.6.1.42). Genes: DW944_08035 (A0A414R510)
  L-leucine + 2-oxoglutarate = 4-methyl-2-oxopentanoate + L-glutamate [RHEA:18321]
  L-valine + 2-oxoglutarate = 3-methyl-2-oxobutanoate + L-glutamate [RHEA:24813]
  L-isoleucine + 2-oxoglutarate = (S)-3-methyl-2-oxopentanoate + L-glutamate [RHEA:24801]
